MapMan bin: Protein modification > protein folding > nascent polypeptide chaperone (TF)
Species: Eucalyptus grandis
Database: MapMan bin assignment (PLAZA 5.0)
Identifier: 18.13.3
Parent bin: Protein modification > protein folding

Genes assigned to this bin (1):
- LOC104450267 (trigger factor-like protein TIG, Chloroplastic)
